Nitrogen metabolism in Imhoffiella purpurea AK35
Subsystem of EMBL GEMs Imhoffiella purpurea AK35, a genome-scale metabolic model of Imhoffiella purpurea AK35. It holds 7 reactions and 12 genes.
The model file names no subsystems; reactions are grouped by the subsystem or pathway that their identifiers have in BiGG, VMH, KEGG or MetaCyc, so a group may be only a fragment of its pathway.

- Agmatine + H2O -> H+ + Ammonium + N-Carbamoylputrescine in the cytosol. Agmatine deaminase (EC 3.5.3.12), no gene assigned.
- 2 H+ + 2 H2O + N-Carbamoylputrescine -> Bicarbonate + Ammonium + Putrescine in the cytosol. N-carbamoylputrescine amidohydrolase, encoded by WP_043756295.1.
- Allantoin + H2O -> Allantoate + H+ in the cytosol. Allantoinase (EC 3.5.2.5), encoded by WP_043757239.1.
- CO2 + 5,10-Methylenetetrahydrofolate + NADH + Ammonium -> Glycine + NAD+ + 5,6,7,8-Tetrahydrofolate in the cytosol. GLYCL 2 (EC 2.1.2.10), encoded by WP_043757694.1.
- H+ + Nitrous oxide + NADH -> H2O + NAD+ + Nitrogen in the cytosol. Nitrous oxide reductase (nadh) (EC 1.7.99.6), encoded by WP_043755765.1.
- 16 ATP + 16 H2O + 4 Ferredoxin (reduced form 4:2) + Nitrogen -> 16 ADP + 6 H+ + H2 + 2 Ammonium + 16 Phosphate + 4 Ferredoxin (oxidized form 4:2) in the cytosol. Nitrogenase, encoded by WP_043751804.1 and WP_043753444.1 and WP_043753449.1 and WP_043753451.1 and WP_043753453.1 and WP_043754155.1 and WP_081763381.1.
- 2 H+ + H2O + (-)-Ureidoglycolate -> CO2 + Glyoxylate + 2 Ammonium in the cytosol. Ureidoglycolate hydrolase (EC 3.5.3.19), encoded by WP_043749460.1.

Genes: WP_043757239.1, WP_043756295.1, WP_043757694.1, WP_043755765.1, WP_043751804.1, WP_043753444.1, WP_043753449.1, WP_043753451.1, WP_043753453.1, WP_043754155.1, WP_081763381.1, WP_043749460.1